MapMan bin: Amino acid metabolism > biosynthesis > shikimate family > shikimate pathway > 5-enolpyruvyl-shikimate 3-phosphate (EPSP) synthase
Species: Marchantia polymorpha
Database: MapMan bin assignment (PLAZA 5.0)
Identifier: 4.1.5.1.5
Parent bin: Amino acid metabolism > biosynthesis > shikimate family > shikimate pathway

Genes assigned to this bin (1):
- Mapoly0034s0104
